Organism: Neorhizobium alkalisoli. Proteins placed by automatic annotation (unreviewed entries).

Member: aldose 1-epimerase (EC 5.1.3.3). Genes: FHW37_106105 (A0A561QIG7)
  alpha-D-glucose = beta-D-glucose [RHEA:10264]

Pathway: hexose metabolism (carbohydrate metabolism) in Neorhizobium alkalisoli.
